Glycerophospholipid metabolism in Clostridiisalibacter paucivorans DSM 22131
Subsystem of EMBL GEMs Clostridiisalibacter paucivorans DSM 22131, a genome-scale metabolic model of Clostridiisalibacter paucivorans DSM 22131. It holds 101 reactions and 12 genes.
The model file names no subsystems; reactions are grouped by the subsystem or pathway that their identifiers have in BiGG, VMH, KEGG or MetaCyc, so a group may be only a fragment of its pathway.

- 2-Acyl-sn-glycero-3-phosphoethanolamine (n-C14:1) + ATP + Tetradecenoate (n-C14:1) → AMP + Phosphatidylethanolamine (ditetradec-7-enoyl, n-C14:1) + Diphosphate in the cytosol. 2-acyl-glycerophospho-ethanolamine acyltransferase (n-C14:1), no gene assigned.
- 2-Acyl-sn-glycero-3-phosphoglycerol (n-C12:0) + ATP + Dodecanoate (n-C12:0) → AMP + Phosphatidylglycerol (didodecanoyl, n-C12:0) + Diphosphate in the cytosol. 2-acyl-glycerophospho-glycerol acyltransferase (n-C12:0), no gene assigned.
- 2-Acyl-sn-glycero-3-phosphoglycerol (n-C14:0) + ATP + Tetradecanoate (n-C14:0) → AMP + Phosphatidylglycerol (ditetradecanoyl, n-C14:0) + Diphosphate in the cytosol. 2-acyl-glycerophospho-glycerol acyltransferase (n-C14:0), no gene assigned.
- 2-Acyl-sn-glycero-3-phosphoglycerol (n-C16:0) + ATP + Hexadecanoate (n-C16:0) → AMP + Phosphatidylglycerol (dihexadecanoyl, n-C16:0) + Diphosphate in the cytosol. 2-acyl-glycerophospho-glycerol acyltransferase (n-C16:0), no gene assigned.
- 2-Acyl-sn-glycero-3-phosphoglycerol (n-C18:1) + ATP + Octadecenoate (n-C18:1) → AMP + Phosphatidylglycerol (dioctadec-11-enoyl, n-C18:1) + Diphosphate in the cytosol. 2-acyl-glycerophospho-glycerol acyltransferase (n-C18:1), no gene assigned.
- H+ + Phosphate + Cis-tetradec-7-enoyl-[acyl-carrier protein] (n-C14:1) → Acyl carrier protein + Tetradecanoyl-phosphate (n-C14:1) in the cytosol. Acyl-(acyl carrier protein):phosphate acyltransferase (C14:1), no gene assigned.
- Glycerol 3-phosphate + Tetradecanoyl-phosphate (n-C14:1) → 1-tetradec-7-enoyl-sn-glycerol 3-phosphate + H+ + Phosphate in the cytosol. Acyl-phosphate:glycerol-3-phosphate acyltransferase (C14:1), encoded by WP_026893943.1.
- 1-tetradec-7-enoyl-sn-glycerol 3-phosphate + Cis-tetradec-7-enoyl-[acyl-carrier protein] (n-C14:1) → Acyl carrier protein + 1,2-ditetradec-7-enoyl-sn-glycerol 3-phosphate in the cytosol. 1-tetradec-7-enoyl-sn-glycerol 3-phosphate O-acyltransferase (n-C14:1) (EC 2.3.1.51), no gene assigned.
- CTP + H+ + 1,2-ditetradec-7-enoyl-sn-glycerol 3-phosphate → CDP-1,2-ditetradec-7-enoylglycerol + Diphosphate in the cytosol. CDP-diacylglycerol synthetase (n-C14:1) (EC 2.7.7.41), no gene assigned.
- CDP-1,2-ditetradec-7-enoylglycerol + Glycerol 3-phosphate → CMP + H+ + Phosphatidylglycerophosphate (ditetradec-7-enoyl, n-C14:1) in the cytosol. Phosphatidylglycerol synthase (n-C14:1), encoded by WP_026896202.1.
- H2O + Phosphatidylglycerophosphate (ditetradec-7-enoyl, n-C14:1) → Phosphatidylglycerol (ditetradec-7-enoyl, n-C14:1) + Phosphate in the cytosol. Phosphatidylglycerol phosphate phosphatase (n-C14:1), no gene assigned.
- 1,2-Diacyl-sn-glycerol (ditetradecanoyl, n-C14:0) + ATP → ADP + H+ + 1,2-ditetradecanoyl-sn-glycerol 3-phosphate in the cytosol. Diacylglycerol kinase (n-C14:0), encoded by WP_026893674.1.
- CTP + H+ + 1,2-ditetradecanoyl-sn-glycerol 3-phosphate → CDP-1,2-ditetradecanoylglycerol + Diphosphate in the cytosol. CDP-diacylglycerol synthetase (n-C14:0) (EC 2.7.7.41), encoded by WP_026893802.1.
- CDP-1,2-ditetradecanoylglycerol + Glycerol 3-phosphate → CMP + H+ + Phosphatidylglycerophosphate (ditetradecanoyl, n-C14:0) in the cytosol. Phosphatidylglycerol synthase (n-C14:0), encoded by WP_026895080.1 or WP_026896202.1.
- CDP-1,2-ditetradecanoylglycerol + L-Serine → CMP + H+ + Phosphatidylserine (ditetradecanoyl, n-C14:0) in the cytosol. Phosphatidylserine syntase (n-C14:0), encoded by WP_026895963.1.
- H+ + Phosphatidylserine (ditetradecanoyl, n-C14:0) → CO2 + Phosphatidylethanolamine (ditetradecanoyl, n-C14:0) in the cytosol. Phosphatidylserine decarboxylase (n-C14:0), encoded by WP_026893711.1.
- 1,2-Diacyl-sn-glycerol (dihexadecanoyl, n-C16:0) + ATP → ADP + H+ + 1,2-dihexadecanoyl-sn-glycerol 3-phosphate in the cytosol. Diacylglycerol kinase (n-C16:0) (EC 2.7.1.107), encoded by WP_026893674.1.
- CTP + H+ + 1,2-dihexadecanoyl-sn-glycerol 3-phosphate → CDP-1,2-dihexadecanoylglycerol + Diphosphate in the cytosol. CDP-diacylglycerol synthetase (n-C16:0) (EC 2.7.7.41), encoded by WP_026893802.1.
- CDP-1,2-dihexadecanoylglycerol + Glycerol 3-phosphate → CMP + H+ + Phosphatidylglycerophosphate (dihexadecanoyl, n-C16:0) in the cytosol. Phosphatidylglycerol synthase (n-C16:0) (EC 2.7.8.5), encoded by WP_026895080.1 or WP_026896202.1.
- CDP-1,2-dihexadecanoylglycerol + L-Serine → CMP + H+ + Phosphatidylserine (dihexadecanoyl, n-C16:0) in the cytosol. Phosphatidylserine syntase (n-C16:0) (EC 2.7.8.8), encoded by WP_026895963.1.
- H+ + Phosphatidylserine (dihexadecanoyl, n-C16:0) → CO2 + Phosphatidylethanolamine (dihexadecanoyl, n-C16:0) in the cytosol. Phosphatidylserine decarboxylase (n-C16:0) (EC 4.1.1.65), encoded by WP_026893711.1.
- 1,2-Diacyl-sn-glycerol (dioctadecanoyl, n-C18:0) + ATP → ADP + H+ + 1,2-dioctadecanoyl-sn-glycerol 3-phosphate in the cytosol. Diacylglycerol kinase (n-C18:0), encoded by WP_026893674.1.
- CTP + H+ + 1,2-dioctadecanoyl-sn-glycerol 3-phosphate → CDP-1,2-dioctadecanoylglycerol + Diphosphate in the cytosol. CDP-diacylglycerol synthetase (n-C18:0) (EC 2.7.7.41), encoded by WP_026893802.1.
- CDP-1,2-dioctadecanoylglycerol + Glycerol 3-phosphate → CMP + H+ + Phosphatidylglycerophosphate (dioctadecanoyl, n-C18:0) in the cytosol. Phosphatidylglycerol synthase (n-C18:0) (EC 2.7.8.5), encoded by WP_026895080.1 or WP_026896202.1.
- H2O + Phosphatidylglycerophosphate (dioctadecanoyl, n-C18:0) → Phosphatidylglycerol (dioctadecanoyl, n-C18:0) + Phosphate in the cytosol. Phosphatidylglycerol phosphate phosphatase (n-C18:0) (EC 3.1.3.27), no gene assigned.
- CDP-1,2-dioctadecanoylglycerol + L-Serine → CMP + H+ + Phosphatidylserine (dioctadecanoyl, n-C18:0) in the cytosol. Phosphatidylserine syntase (n-C18:0) (EC 2.7.8.8), encoded by WP_026895963.1.
- H+ + Phosphatidylserine (dioctadecanoyl, n-C18:0) → CO2 + Phosphatidylethanolamine (dioctadecanoyl, n-C18:0) in the cytosol. Phosphatidylserine decarboxylase (n-C18:0) (EC 4.1.1.65), encoded by WP_026893711.1.
- Dodecanoyl-ACP (n-C12:0ACP) + Glycerol 3-phosphate → 1-dodecanoyl-sn-glycerol 3-phosphate + Acyl carrier protein in the cytosol. Glycerol-3-phosphate acyltransferase (C12:0) (EC 2.3.1.15), encoded by WP_026893887.1.
- 1-dodecanoyl-sn-glycerol 3-phosphate + Dodecanoyl-ACP (n-C12:0ACP) → Acyl carrier protein + 1,2-didodecanoyl-sn-glycerol 3-phosphate in the cytosol. 1-tetradecanoyl-sn-glycerol 3-phosphate O-acyltransferase (n-C12:0) (EC 2.3.1.51), no gene assigned.
- CTP + H+ + 1,2-didodecanoyl-sn-glycerol 3-phosphate → CDP-1,2-didodecanoylglycerol + Diphosphate in the cytosol. CDP-diacylglycerol synthetase (n-C12:0) (EC 2.7.7.41), encoded by WP_026893802.1.
- CDP-1,2-didodecanoylglycerol + Glycerol 3-phosphate → CMP + H+ + Phosphatidylglycerophosphate (didodecanoyl, n-C12:0) in the cytosol. Phosphatidylglycerol synthase (n-C12:0) (EC 2.7.8.5), encoded by WP_026895080.1 or WP_026896202.1.
- CDP-1,2-didodecanoylglycerol + L-Serine → CMP + H+ + Phosphatidylserine (didodecanoyl, n-C12:0) in the cytosol. Phosphatidylserine syntase (n-C12:0) (EC 2.7.8.8), encoded by WP_026895963.1.
- H+ + Phosphatidylserine (didodecanoyl, n-C12:0) → CO2 + Phosphatidylethanolamine (didodecanoyl, n-C12:0) in the cytosol. Phosphatidylserine decarboxylase (n-C12:0) (EC 4.1.1.65), encoded by WP_026893711.1.
- Glycerol 3-phosphate + Myristoyl-ACP (n-C14:0ACP) → 1-tetradecanoyl-sn-glycerol 3-phosphate + Acyl carrier protein in the cytosol. Glycerol-3-phosphate acyltransferase (C14:0) (EC 2.3.1.15), encoded by WP_026893887.1.
- 1-tetradecanoyl-sn-glycerol 3-phosphate + Myristoyl-ACP (n-C14:0ACP) → Acyl carrier protein + 1,2-ditetradecanoyl-sn-glycerol 3-phosphate in the cytosol. 1-tetradecanoyl-sn-glycerol 3-phosphate O-acyltransferase (n-C14:0) (EC 2.3.1.51), no gene assigned.
- Glycerol 3-phosphate + Palmitoyl-ACP (n-C16:0ACP) → 1-hexadecanoyl-sn-glycerol 3-phosphate + Acyl carrier protein in the cytosol. Glycerol-3-phosphate acyltransferase (C16:0) (EC 2.3.1.15), encoded by WP_026893887.1 or WP_026893943.1.
- 1-hexadecanoyl-sn-glycerol 3-phosphate + Palmitoyl-ACP (n-C16:0ACP) → Acyl carrier protein + 1,2-dihexadecanoyl-sn-glycerol 3-phosphate in the cytosol. 1-hexadecanoyl-sn-glycerol 3-phosphate O-acyltransferase (n-C16:0) (EC 2.3.1.51), encoded by WP_026895053.1.
- Glycerol 3-phosphate + Cis-hexadec-9-enoyl-[acyl-carrier protein] (n-C16:1) → 1-hexadec-9-enoyl-sn-glycerol 3-phosphate + Acyl carrier protein in the cytosol. Glycerol-3-phosphate acyltransferase (C16:1) (EC 2.3.1.15), encoded by WP_026893887.1 or WP_026893943.1.
- 1-hexadec-9-enoyl-sn-glycerol 3-phosphate + Cis-hexadec-9-enoyl-[acyl-carrier protein] (n-C16:1) → Acyl carrier protein + 1,2-dihexadec-9-enoyl-sn-glycerol 3-phosphate in the cytosol. 1-hexadec-7-enoyl-sn-glycerol 3-phosphate O-acyltransferase (n-C16:1) (EC 2.3.1.51), encoded by WP_026895053.1.
- CTP + H+ + 1,2-dihexadec-9-enoyl-sn-glycerol 3-phosphate → CDP-1,2-dihexadec-9-enoylglycerol + Diphosphate in the cytosol. CDP-diacylglycerol synthetase (n-C16:1) (EC 2.7.7.41), encoded by WP_026893802.1.
- CDP-1,2-dihexadec-9-enoylglycerol + L-Serine → CMP + H+ + Phosphatidylserine (dihexadec-9-enoyl, n-C16:1) in the cytosol. Phosphatidylserine syntase (n-C16:1) (EC 2.7.8.8), encoded by WP_026895963.1.
- H+ + Phosphatidylserine (dihexadec-9-enoyl, n-C16:1) → CO2 + Phosphatidylethanolamine (dihexadec-9enoyl, n-C16:1) in the cytosol. Phosphatidylserine decarboxylase (n-C16:1) (EC 4.1.1.65), encoded by WP_026893711.1.
- Glycerol 3-phosphate + Octadecanoyl-ACP (n-C18:0ACP) → 1-octadecanoyl-sn-glycerol 3-phosphate + Acyl carrier protein in the cytosol. Glycerol-3-phosphate acyltransferase (C18:0) (EC 2.3.1.15), encoded by WP_026893887.1 or WP_026893943.1.
- 1-octadecanoyl-sn-glycerol 3-phosphate + Octadecanoyl-ACP (n-C18:0ACP) → Acyl carrier protein + 1,2-dioctadecanoyl-sn-glycerol 3-phosphate in the cytosol. 1-octadecanoyl-sn-glycerol 3-phosphate O-acyltransferase (n-C18:0) (EC 2.3.1.51), encoded by WP_026895053.1.
- Glycerol 3-phosphate + Cis-octadec-11-enoyl-[acyl-carrier protein] (n-C18:1) → 1-octadec-11-enoyl-sn-glycerol 3-phosphate + Acyl carrier protein in the cytosol. Glycerol-3-phosphate acyltransferase (C18:1) (EC 2.3.1.15), encoded by WP_026893887.1 or WP_026893943.1.
- 1-octadec-11-enoyl-sn-glycerol 3-phosphate + Cis-octadec-11-enoyl-[acyl-carrier protein] (n-C18:1) → Acyl carrier protein + 1,2-dioctadec-11-enoyl-sn-glycerol 3-phosphate in the cytosol. 1-octadec-7-enoyl-sn-glycerol 3-phosphate O-acyltransferase (n-C18:1) (EC 2.3.1.51), encoded by WP_026895053.1.
- CTP + H+ + 1,2-dioctadec-11-enoyl-sn-glycerol 3-phosphate → CDP-1,2-dioctadec-11-enoylglycerol + Diphosphate in the cytosol. CDP-diacylglycerol synthetase (n-C18:1) (EC 2.7.7.41), encoded by WP_026893802.1.
- CDP-1,2-dioctadec-11-enoylglycerol + Glycerol 3-phosphate → CMP + H+ + Phosphatidylglycerophosphate (dioctadec-11-enoyl, n-C18:1) in the cytosol. Phosphatidylglycerol synthase (n-C18:1) (EC 2.7.8.5), encoded by WP_026895080.1 or WP_026896202.1.
- CDP-1,2-dioctadec-11-enoylglycerol + L-Serine → CMP + H+ + Phosphatidylserine (dioctadec-11-enoyl, n-C18:1) in the cytosol. Phosphatidylserine syntase (n-C18:1) (EC 2.7.8.8), encoded by WP_026895963.1.
- H+ + Phosphatidylserine (dioctadec-11-enoyl, n-C18:1) → CO2 + Phosphatidylethanolamine (dioctadec-11-enoyl, n-C18:1) in the cytosol. Phosphatidylserine decarboxylase (n-C18:1) (EC 4.1.1.65), encoded by WP_026893711.1.
- Glycerol 3-phosphate + NAD+ ⇌ Dihydroxyacetone phosphate + H+ + NADH in the cytosol. Glycerol-3-phosphate dehydrogenase (NAD) (EC 1.1.1.94), encoded by WP_026893942.1 or WP_026894758.1.
- H2O + 1,2-dihexadecanoyl-sn-glycerol 3-phosphate → 1,2-Diacyl-sn-glycerol (dihexadecanoyl, n-C16:0) + Phosphate in the periplasm. Phosphatidate phosphatase (periplasmic, n-C16:0) (EC 3.1.3.4), no gene assigned.
- H2O + Phosphatidylglycerophosphate (didodecanoyl, n-C12:0) → Phosphatidylglycerol (didodecanoyl, n-C12:0) + Phosphate in the periplasm. Phosphatidylglycerol phosphate phosphatase (periplasm, n-C14:0) (EC 3.1.3.27), no gene assigned.
- H2O + Phosphatidylglycerol (didodecanoyl, n-C12:0) → 2-Acyl-sn-glycero-3-phosphoglycerol (n-C12:0) + Dodecanoate (n-C12:0) + H+ in the periplasm. Phospholipase A1 (phosphatidylglycerol, n-C12:0) (periplasm), no gene assigned.
- H2O + Phosphatidylglycerol (didodecanoyl, n-C12:0) → 1-Acyl-sn-glycero-3-phosphoglycerol (n-C12:0) + Dodecanoate (n-C12:0) + H+ in the periplasm. Phospholipase A2 (phosphatidylglycerol, n-C12:0) (periplasm), no gene assigned.
- 1-Acyl-sn-glycero-3-phosphoglycerol (n-C12:0) + H2O → Dodecanoate (n-C12:0) + Glycerophosphoglycerol + H+ in the periplasm. Lysophospholipase L1 (2-acylglycerophosphoglycerol, n-C12:0) (periplasm), encoded by WP_084489564.1.
- Glycerophosphoglycerol + H2O → Glycerol + Glycerol 3-phosphate + H+ in the periplasm. Glycerophosphodiester phosphodiesterase (Glycerophosphoglycerol) (EC 3.1.4.46), no gene assigned.
- 2 Phosphatidylglycerol (ditetradecanoyl, n-C14:0) ⇌ Cardiolipin (tetratetradecanoyl, n-C14:0) + Glycerol in the periplasm. Cardiolipin synthase (periplasmic, n-C14:0), no gene assigned.
- Cardiolipin (tetratetradecanoyl, n-C14:0) + H2O → H+ + 1,2-ditetradecanoyl-sn-glycerol 3-phosphate + Phosphatidylglycerol (ditetradecanoyl, n-C14:0) in the periplasm. Cardiolipin hydrolase (periplasm, n-C14:0), no gene assigned.
- H2O + 1,2-ditetradecanoyl-sn-glycerol 3-phosphate → 1,2-Diacyl-sn-glycerol (ditetradecanoyl, n-C14:0) + Phosphate in the periplasm. Phosphatidate phosphatase (periplasmic, n-C14:0), no gene assigned.
- H2O + 1,2-ditetradecanoyl-sn-glycerol 3-phosphate → 1-tetradecanoyl-sn-glycerol 3-phosphate + H+ + Tetradecanoate (n-C14:0) in the periplasm. Phospholipase A2 (phosphatidate, n-C14:0) (periplasm) (EC 3.1.1.4), no gene assigned.
- 1-tetradecanoyl-sn-glycerol 3-phosphate + H2O → Glycerol 3-phosphate + H+ + Tetradecanoate (n-C14:0) in the periplasm. Lysophospholipase L1 (2-acylglycerophosphotidate, n-C14:0) (periplasm) (EC 3.1.1.5), encoded by WP_084489564.1.
- H2O + Phosphatidylglycerol (ditetradecanoyl, n-C14:0) → 2-Acyl-sn-glycero-3-phosphoglycerol (n-C14:0) + H+ + Tetradecanoate (n-C14:0) in the periplasm. Phospholipase A1 (phosphatidylglycerol, n-C14:0) (periplasm), no gene assigned.
- 2 Phosphatidylglycerol (dioctadecanoyl, n-C18:0) ⇌ Cardiolipin (tetraoctadecanoyl, n-C18:0) + Glycerol in the periplasm. Cardiolipin synthase (periplasmic, n-C18:0), no gene assigned.
- Cardiolipin (tetraoctadecanoyl, n-C18:0) + H2O → H+ + 1,2-dioctadecanoyl-sn-glycerol 3-phosphate + Phosphatidylglycerol (dioctadecanoyl, n-C18:0) in the periplasm. Cardiolipin hydrolase (periplasm, n-C18:0), no gene assigned.
- H2O + 1,2-dioctadecanoyl-sn-glycerol 3-phosphate → 1,2-Diacyl-sn-glycerol (dioctadecanoyl, n-C18:0) + Phosphate in the periplasm. Phosphatidate phosphatase (periplasmic, n-C18:0), no gene assigned.
- H2O + 1,2-dioctadecanoyl-sn-glycerol 3-phosphate → 1-octadecanoyl-sn-glycerol 3-phosphate + H+ + Octadecanoate (n-C18:0) in the periplasm. Phospholipase A2 (phosphatidate, n-C18:0) (periplasm) (EC 3.1.1.4), no gene assigned.
- 1-octadecanoyl-sn-glycerol 3-phosphate + H2O → Glycerol 3-phosphate + H+ + Octadecanoate (n-C18:0) in the periplasm. Lysophospholipase L1 (2-acylglycerophosphotidate, n-C18:0) (periplasm) (EC 3.1.1.5), encoded by WP_084489564.1.
- H2O + Phosphatidylglycerol (dioctadecanoyl, n-C18:0) → 1-Acyl-sn-glycero-3-phosphoglycerol (n-C18:0) + H+ + Octadecanoate (n-C18:0) in the periplasm. Phospholipase A2 (phosphatidylglycerol, n-C18:0) (periplasm), no gene assigned.
- 1-Acyl-sn-glycero-3-phosphoglycerol (n-C18:0) + H2O → Glycerophosphoglycerol + H+ + Octadecanoate (n-C18:0) in the periplasm. Lysophospholipase L1 (2-acylglycerophosphoglycerol, n-C18:0) (periplasm), encoded by WP_084489564.1.
- H2O + Phosphatidylglycerophosphate (ditetradecanoyl, n-C14:0) → Phosphatidylglycerol (ditetradecanoyl, n-C14:0) + Phosphate in the periplasm. Phosphatidylglycerol phosphate phosphatase (periplasm, n-C14:0), no gene assigned.
- H2O + Phosphatidylglycerophosphate (dihexadecanoyl, n-C16:0) → Phosphatidylglycerol (dihexadecanoyl, n-C16:0) + Phosphate in the periplasm. Phosphatidylglycerol phosphate phosphatase (periplasm, n-C16:0) (EC 3.1.3.27), no gene assigned.
- H2O + Phosphatidylglycerol (dihexadecanoyl, n-C16:0) → 2-Acyl-sn-glycero-3-phosphoglycerol (n-C16:0) + H+ + Hexadecanoate (n-C16:0) in the periplasm. Phospholipase A1 (phosphatidylglycerol, n-C16:0) (periplasm), no gene assigned.
- H2O + Phosphatidylglycerol (dihexadecanoyl, n-C16:0) → 1-Acyl-sn-glycero-3-phosphoglycerol (n-C16:0) + H+ + Hexadecanoate (n-C16:0) in the periplasm. Phospholipase A2 (phosphatidylglycerol, n-C16:0) (periplasm), no gene assigned.
- 1-Acyl-sn-glycero-3-phosphoglycerol (n-C16:0) + H2O → Glycerophosphoglycerol + H+ + Hexadecanoate (n-C16:0) in the periplasm. Lysophospholipase L1 (2-acylglycerophosphoglycerol, n-C16:0) (periplasm), encoded by WP_084489564.1.
- H2O + Phosphatidylglycerophosphate (dioctadecanoyl, n-C18:0) → Phosphatidylglycerol (dioctadecanoyl, n-C18:0) + Phosphate in the periplasm. Phosphatidylglycerol phosphate phosphatase (periplasm, n-C18:0) (EC 3.1.3.27), no gene assigned.
- H2O + Phosphatidylglycerophosphate (dioctadec-11-enoyl, n-C18:1) → Phosphatidylglycerol (dioctadec-11-enoyl, n-C18:1) + Phosphate in the periplasm. Phosphatidylglycerol phosphate phosphatase (periplasm, n-C18:1) (EC 3.1.3.27), no gene assigned.
- H2O + Phosphatidylglycerol (dioctadec-11-enoyl, n-C18:1) → 2-Acyl-sn-glycero-3-phosphoglycerol (n-C18:1) + H+ + Octadecenoate (n-C18:1) in the periplasm. Phospholipase A1 (phosphatidylglycerol, n-C18:1) (periplasm), no gene assigned.
- H2O + Phosphatidylglycerol (dioctadec-11-enoyl, n-C18:1) → 1-Acyl-sn-glycero-3-phosphoglycerol (n-C18:1) + H+ + Octadecenoate (n-C18:1) in the periplasm. Phospholipase A2 (phosphatidylglycerol, n-C18:1) (periplasm), no gene assigned.
- 1-Acyl-sn-glycero-3-phosphoglycerol (n-C18:1) + H2O → Glycerophosphoglycerol + H+ + Octadecenoate (n-C18:1) in the periplasm. Lysophospholipase L1 (2-acylglycerophosphoglycerol, n-C18:1) (periplasm), encoded by WP_084489564.1.
- H2O + Phosphatidylethanolamine (ditetradec-7-enoyl, n-C14:1) → 2-Acyl-sn-glycero-3-phosphoethanolamine (n-C14:1) + H+ + Tetradecenoate (n-C14:1) in the periplasm. Phospholipase A1 (phosphatidylethanolamine, n-C14:1) (periplasm), no gene assigned.
- H2O + 1,2-didodecanoyl-sn-glycerol 3-phosphate → 1-dodecanoyl-sn-glycerol 3-phosphate + Dodecanoate (n-C12:0) + H+ in the periplasm. Phospholipase A2 (phosphatidate, n-C12:0) (periplasm) (EC 3.1.1.4), no gene assigned.
- 1-dodecanoyl-sn-glycerol 3-phosphate + H2O → Dodecanoate (n-C12:0) + Glycerol 3-phosphate + H+ in the periplasm. Lysophospholipase L1 (2-acylglycerophosphotidate, n-C12:0) (periplasm) (EC 3.1.1.5), encoded by WP_084489564.1.
- H2O + 1,2-dihexadec-9-enoyl-sn-glycerol 3-phosphate → 1-hexadec-9-enoyl-sn-glycerol 3-phosphate + H+ + Hexadecenoate (n-C16:1) in the periplasm. Phospholipase A2 (phosphatidate, n-C16:1) (periplasm), no gene assigned.
- 1-hexadec-9-enoyl-sn-glycerol 3-phosphate + H2O → Glycerol 3-phosphate + H+ + Hexadecenoate (n-C16:1) in the periplasm. Lysophospholipase L1 (2-acylglycerophosphotidate, n-C16:1) (periplasm), encoded by WP_084489564.1.
- H2O + 1,2-dioctadec-11-enoyl-sn-glycerol 3-phosphate → 1-octadec-11-enoyl-sn-glycerol 3-phosphate + H+ + Octadecenoate (n-C18:1) in the periplasm. Phospholipase A2 (phosphatidate, n-C18:1) (periplasm), no gene assigned.
- 1-octadec-11-enoyl-sn-glycerol 3-phosphate + H2O → Glycerol 3-phosphate + H+ + Octadecenoate (n-C18:1) in the periplasm. Lysophospholipase L1 (2-acylglycerophosphotidate, n-C18:1) (periplasm), encoded by WP_084489564.1.
- H2O + Phosphatidylethanolamine (didodecanoyl, n-C12:0) → 1-Acyl-sn-glycero-3-phosphoethanolamine (n-C12:0) + Dodecanoate (n-C12:0) + H+ in the periplasm. Phospholipase A2 (phosphatidylethanolamine, n-C12:0) (periplasm), no gene assigned.
- 1-Acyl-sn-glycero-3-phosphoethanolamine (n-C12:0) + H2O → Dodecanoate (n-C12:0) + Sn-Glycero-3-phosphoethanolamine + H+ in the periplasm. Lysophospholipase L1 (2-acylglycerophosphoethanolamine, n-C12:0) (periplasm), encoded by WP_084489564.1.
- H2O + Phosphatidylethanolamine (ditetradecanoyl, n-C14:0) → 1-Acyl-sn-glycero-3-phosphoethanolamine (n-C14:0) + H+ + Tetradecanoate (n-C14:0) in the periplasm. Phospholipase A2 (phosphatidylethanolamine, n-C14:0) (periplasm), no gene assigned.
- 1-Acyl-sn-glycero-3-phosphoethanolamine (n-C14:0) + H2O → Sn-Glycero-3-phosphoethanolamine + H+ + Tetradecanoate (n-C14:0) in the periplasm. Lysophospholipase L1 (2-acylglycerophosphoethanolamine, n-C14:0) (periplasm), encoded by WP_084489564.1.
- H2O + Phosphatidylethanolamine (dihexadecanoyl, n-C16:0) → 1-Acyl-sn-glycero-3-phosphoethanolamine (n-C16:0) + H+ + Hexadecanoate (n-C16:0) in the periplasm. Phospholipase A2 (phosphatidylethanolamine, n-C16:0) (periplasm), no gene assigned.
- 1-Acyl-sn-glycero-3-phosphoethanolamine (n-C16:0) + H2O → Sn-Glycero-3-phosphoethanolamine + H+ + Hexadecanoate (n-C16:0) in the periplasm. Lysophospholipase L1 (2-acylglycerophosphoethanolamine, n-C16:0) (periplasm), encoded by WP_084489564.1.
- H2O + Phosphatidylethanolamine (dihexadec-9enoyl, n-C16:1) → 1-Acyl-sn-glycero-3-phosphoethanolamine (n-C16:1) + H+ + Hexadecenoate (n-C16:1) in the periplasm. Phospholipase A2 (phosphatidylethanolamine, n-C16:1) (periplasm), no gene assigned.
- 1-Acyl-sn-glycero-3-phosphoethanolamine (n-C16:1) + H2O → Sn-Glycero-3-phosphoethanolamine + H+ + Hexadecenoate (n-C16:1) in the periplasm. Lysophospholipase L1 (2-acylglycerophosphoethanolamine, n-C16:1) (periplasm), encoded by WP_084489564.1.
- H2O + Phosphatidylethanolamine (dioctadecanoyl, n-C18:0) → 1-Acyl-sn-glycero-3-phosphoethanolamine (n-C18:0) + H+ + Octadecanoate (n-C18:0) in the periplasm. Phospholipase A2 (phosphatidylethanolamine, n-C18:0) (periplasm), no gene assigned.
- 1-Acyl-sn-glycero-3-phosphoethanolamine (n-C18:0) + H2O → Sn-Glycero-3-phosphoethanolamine + H+ + Octadecanoate (n-C18:0) in the periplasm. Lysophospholipase L1 (2-acylglycerophosphoethanolamine, n-C18:0) (periplasm), encoded by WP_084489564.1.
- H2O + Phosphatidylethanolamine (dioctadec-11-enoyl, n-C18:1) → 1-Acyl-sn-glycero-3-phosphoethanolamine (n-C18:1) + H+ + Octadecenoate (n-C18:1) in the periplasm. Phospholipase A2 (phosphatidylethanolamine, n-C18:1) (periplasm), no gene assigned.
- 1-Acyl-sn-glycero-3-phosphoethanolamine (n-C18:1) + H2O → Sn-Glycero-3-phosphoethanolamine + H+ + Octadecenoate (n-C18:1) in the periplasm. Lysophospholipase L1 (2-acylglycerophosphoethanolamine, n-C18:1) (periplasm), encoded by WP_084489564.1.
- H2O + Phosphatidylglycerol (ditetradec-7-enoyl, n-C14:1) → 1-Acyl-sn-glycero-3-phosphoglycerol (n-C14:1) + H+ + Tetradecenoate (n-C14:1) in the periplasm. Phospholipase A2 (phosphatidylglycerol, n-C14:1) (periplasm), no gene assigned.
- 1-Acyl-sn-glycero-3-phosphoglycerol (n-C14:1) + H2O → Glycerophosphoglycerol + H+ + Tetradecenoate (n-C14:1) in the periplasm. Lysophospholipase L1 (2-acylglycerophosphoglycerol, n-C14:1) (periplasm), encoded by WP_084489564.1.